L-histidine degradation into L-glutamate in Rhizobium rosettiformans

Class: Amino-acid degradation. Proteins placed by automatic annotation (unreviewed entries).

Sub-pathway: N-formimidoyl-L-glutamate from L-histidine
Step 1 of 3: histidine ammonia-lyase (EC 4.3.1.3). Genes: hutH (HNR26_001935, A0A7W8HPU8)
  L-histidine = trans-urocanate + NH4(+) [RHEA:21232]
Step 2 of 3: urocanate hydratase (EC 4.2.1.49). Genes: hutU (HNR26_001933, A0A7W8HPF4)
  4-imidazolone-5-propanoate = trans-urocanate + H2O [RHEA:13101]
Step 3 of 3: imidazolonepropionase (EC 3.5.2.7). Genes: hutI (HNR26_001936, A0A7W8HPF6)
  4-imidazolone-5-propanoate + H2O = N-formimidoyl-L-glutamate [RHEA:23660]
